Protein modification > phosphorylation > TKL protein kinase superfamily > RLCK-VIII receptor-like protein kinase families
Brassica napus, MapMan bin assignment (PLAZA 5.0)

Identifier: 18.4.1.38
Parent bin: Protein modification > phosphorylation > TKL protein kinase superfamily
Child terms with annotated genes: Protein modification > phosphorylation > TKL protein kinase superfamily > RLCK-VIII receptor-like protein kinase families > receptor-like protein kinase (RLCK-VIII) (36); Protein modification > phosphorylation > TKL protein kinase superfamily > RLCK-VIII receptor-like protein kinase families > receptor-like protein kinase (RLCK-VIII-sis) (2)

Protein modification > phosphorylation > TKL protein kinase superfamily > RLCK-VIII receptor-like protein kinase families > receptor-like protein kinase (RLCK-VIII) (36):
- C04p19820
- A05p03680
- C08p05350
- A04p31950
- C04p04290
- C08p34390
- C04p33460
- C04p69420
- C03p28040
- A10p05280
- C05p49020
- A05p32370
- C03p48800
- A07p24620
- C05p04880
- A09p51620
- C08p51060
- A03p23510
- C04p59760
- A08p05060
- C04p70200
- A04p23450
- A04p02200
- C01p46850
- A05p00740
- C04p03200
- A03p40180
- C06p26080
- A05p02680
- A09p66840
- C04p00900
- A05p14810
- A01p36960
- A04p32510
- A03p17180
- C03p20280

Protein modification > phosphorylation > TKL protein kinase superfamily > RLCK-VIII receptor-like protein kinase families > receptor-like protein kinase (RLCK-VIII-sis) (2):
- A07p18780
- C04p23270
